Lipopolysaccharide Biosynthesis / Recycling in Sulfitobacter mediterraneus KCTC 32188
Subsystem of EMBL GEMs Sulfitobacter mediterraneus KCTC 32188, a genome-scale metabolic model of Sulfitobacter mediterraneus KCTC 32188. It holds 15 reactions and 9 genes.
The model file names no subsystems; reactions are grouped by the subsystem or pathway that their identifiers have in BiGG, VMH, KEGG or MetaCyc, so a group may be only a fragment of its pathway.

reaction | equation | compartment | EC | gene rule | PMID
3-deoxy -D-manno-octulosonic -acid 8-phosphate synthase | D-Arabinose 5-phosphate + H2O + Phosphoenolpyruvate -> 3-Deoxy-D-manno-octulosonate 8-phosphate + Phosphate | cytosol | 2.5.1.55 | WP_025049834.1 | -
3-deoxy-manno-octulosonate-8-phosphatase | H2O + 3-Deoxy-D-manno-octulosonate 8-phosphate -> 3-Deoxy-D-manno-2-octulosonate + Phosphate | cytosol | 3.1.3.45 | - | -
3-deoxy-manno-octulosonate cytidylyltransferase | CTP + 3-Deoxy-D-manno-2-octulosonate -> CMP-3-deoxy-D-manno-octulosonate + Diphosphate | cytosol | 2.7.7.38 | WP_025047373.1 | -
3-deoxy-D-manno-octulosonic acid transferase | CMP-3-deoxy-D-manno-octulosonate + 2,3,2'3'-Tetrakis(beta-hydroxymyristoyl)-D-glucosaminyl-1,6-beta-D-glucosamine 1,4'-bisphosphate -> CMP + H+ + KDO-lipid IV(A) | cytosol | 2.4.99.12 | WP_025048916.1 | -
3-deoxy-D-manno-octulosonic acid transferase | CMP-3-deoxy-D-manno-octulosonate + KDO-lipid IV(A) -> CMP + H+ + KDO(2)-lipid IV(A) | cytosol | 2.4.99.13 | WP_025048916.1 | -
Galactosyltransferase LPS O antigen biosynthesis | Undecaprenyl phosphate + UDPgalactose -> UMP + Undecaprenyl-diphosphate-galactose | cytosol | - | - | -
Rhamnosyl transferase LPS O antigen biosynthesis | DTDP-L-rhamnose + Undecaprenyl-diphosphate-galactose -> DTDP + H+ + Undecaprenyl-diphosphate-galactose-rhamnose | cytosol | - | - | -
Mannosyl transferase LPS O antigen biosynthesis | GDP-D-mannose + Undecaprenyl-diphosphate-galactose-rhamnose -> GDP + H+ + Undecaprenyl-diphosphate-galactose-rhamnose-mannose | cytosol | - | - | -
Abequosyl transferase LPS O antigen biosynthesis | Undecaprenyl-diphosphate-galactose-rhamnose-mannose + CDP-abequose -> CDP + H+ + Undecaprenyl diphosphate galactose-rhamnose-mannose-abequose | cytosol | - | - | -
UDP-N-acetylglucosamine acyltransferase | (R)-3-Hydroxytetradecanoyl-[acyl-carrier protein] + UDP-N-acetyl-D-glucosamine <-> Acyl carrier protein + UDP-3-O-(3-hydroxytetradecanoyl)-N-acetylglucosamine | cytosol | 2.3.1.129 | WP_025048153.1 or (WP_025048153.1 and JNX02_RS02915 [WP_025048350_1]) | -
UDP-3-O-acetylglucosamine deacetylase | H2O + UDP-3-O-(3-hydroxytetradecanoyl)-N-acetylglucosamine -> Acetate + UDP-3-O-(3-hydroxytetradecanoyl)-D-glucosamine | cytosol | 3.5.1.108 | lpxC [WP_025048874_1] | -
UDP-3-O-(3-hydroxymyristoyl)glucosamine acyltransferase | (R)-3-Hydroxytetradecanoyl-[acyl-carrier protein] + UDP-3-O-(3-hydroxytetradecanoyl)-D-glucosamine -> Acyl carrier protein + H+ + UDP-2,3-bis(3-hydroxytetradecanoyl)glucosamine | cytosol | 2.3.1.191 | WP_025046361.1 | -
Lipid A disaccaride synthase | 2,3-Bis(3-hydroxytetradecanoyl)-beta-D-glucosaminyl 1-phosphate + UDP-2,3-bis(3-hydroxytetradecanoyl)glucosamine -> H+ + Lipid A Disaccharide + UDP | cytosol | 2.4.1.182 | WP_025048151.1 | -
Tetraacyldisaccharide 4'kinase | ATP + Lipid A Disaccharide -> ADP + H+ + 2,3,2'3'-Tetrakis(beta-hydroxymyristoyl)-D-glucosaminyl-1,6-beta-D-glucosamine 1,4'-bisphosphate | cytosol | 2.7.1.130 | WP_025049395.1 | -
UDP-sugar hydrolase | H2O + UDP-2,3-bis(3-hydroxytetradecanoyl)glucosamine -> 2 H+ + 2,3-Bis(3-hydroxytetradecanoyl)-beta-D-glucosaminyl 1-phosphate + UMP | cytosol | 3.6.1.54 | - | -